# RNA biosynthesis > RNA polymerase II-dependent transcription > transcription co-activation > MEDIATOR complex > middle module > component MED4

Organism: Eucalyptus grandis
Source: MapMan bin assignment (PLAZA 5.0)

Genes assigned to this bin (1):
- LOC104423174 (mediator of RNA polymerase II transcription subunit 4)

Identifier: 15.3.4.4.2.1
Parent bin: RNA biosynthesis > RNA polymerase II-dependent transcription > transcription co-activation > MEDIATOR complex > middle module
